(R)-noradrenaline biosynthesis in Corythaixoides concolor

Class: Catecholamine biosynthesis. Proteins placed by automatic annotation (unreviewed entries).

Sub-pathway: (R)-noradrenaline from dopamine
Step 1 of 1: dopamine beta-monooxygenase (EC 1.14.17.1). Genes: Dbh (CORCON_R13409, A0A7L0EXD6)
  dopamine + 2 L-ascorbate + O2 = (R)-noradrenaline + 2 monodehydro-L-ascorbate radical + H2O [RHEA:19117]
